OCULOGASTROINTESTINAL NEURODEVELOPMENTAL SYNDROME
Mus musculus, Rat Genome Database disease ontology annotations

This is a disease characterized by microphthalmia and/or coloboma in association with other congenital anomalies, including imperforate anus, horseshoe kidney, astructural cardiac defects, deafness, and severe developmental delay.

Identifier: DOID:9001664
Synonyms: CAPN15-related condition; OGIN
Parent terms: is a Neurodevelopmental Disorders; is a Eye Abnormalities
Evidence codes: ISO sequence orthology

Genes annotated directly (1):
- Capn15 (calpain 15): ISO from OMIM; ISO from ClinVar PMID:25741868
